Fe-Mo cofactor biosynthesis in Skermanella aerolata

Class: Cofactor biosynthesis. Proteins placed by automatic annotation (unreviewed entries).

Other members. Genes: nifB (SAE02_50600, A0A512DWR9), nifE (SAE02_50790, A0A512DWT0), nifN (SAE02_50800, A0A512DWU4)
